nitric oxide biosynthesis II (mammals)

Organism: Zea mays CML103
Source: MaizeGDB_E2P2_CML103 E2P2 pathway table (computationally predicted pathway/genome database)

Steps:
1. 2 L-arginine + 3 NADPH + H+ + 4 dioxygen => 2 L-citrulline + 2 nitric oxide + 3 NADP+ + 4 H2O (EC 1.14.13.39; NITRIC-OXIDE-SYNTHASE-RXN)
   enzyme: nitric-oxide synthase (NADPH), encoded by Zm00021ab198750, Zm00021ab212830, Zm00021ab316130
   follows step 3
2. L-aspartate + L-citrulline + ATP => H+ + L-arginino-succinate + diphosphate + AMP (EC 6.3.4.5; ARGSUCCINSYN-RXN)
   enzyme: argininosuccinate synthase, encoded by Zm00021ab419550
3. L-arginino-succinate => L-arginine + fumarate (EC 4.3.2.1; ARGSUCCINLYA-RXN)
   enzyme: argininosuccinate lyase, encoded by Zm00021ab402670

Genes (5): Zm00021ab198750, Zm00021ab212830, Zm00021ab316130, Zm00021ab419550, Zm00021ab402670

Identifier: PWY-4983
Synonyms: L-citrulline-NO cycle; L-citrulline-nitric oxide cycle
Pathway class: L-arginine Degradation; Nitric Oxide Biosynthesis; L-arginine Biosynthesis
Evidence in the reference record: computational

Summary (from the reference record of this pathway):
General background: The metabolism of L-arginine comprises various pathways that overlap and interconnect with each other such as the arginine biosynthesis II (acetyl cycle), urea cycle and the citrulline-nitric oxide cycle (this pathway). Nitric oxide (NO), the main product of this cycle, has been established for some time as a unique type of biological messenger in animal cells [PMID 17513437]. Moreover, also plants have been shown to produce NO in a variety of biochemical and chemical processes. NO has been reported to play an important role in signal transduction pathways and is included in such vital physiological responses as modulation of hormonal, wounding and defense responses, and regulation of cell death [PMID 11286923] [PMID 15231269]. About the pathway: The biosynthesis of NO in both plants and animals is primarily catalyzed by nitric oxide synthase (NOS). The debate whether or not NOS exists and operates in plants is ongoing. However, a nitric oxide synthase (AtNOS1) producing NO while converting L-arginine to citrulline has been identified and partially characterized in Arabidopsis thaliana [PMID 14526079]. Nevertheless, the controversies about the enzyme [PMID 17030145] demands further investigation to shed light on biosynthesis and regulation of NO production in plants. Argininosuccinate synthetase (ASS, EC 6.3.4.5) catalyses the condensation of citrulline and aspartate to form argininosuccinate, the immediate precursor of arginine. This enzyme has not yet been identified in Arabidopsis thaliana but the presence of argininosuccinate in Arabidopsis substantiates the existence of the reaction. The final step, the reversible conversion of argininosuccinate to arginate and fumarate catalyzed by the argininosuccinate lyase has been demonstrated in Arabidopsis; the enzyme was partially purified and characterized from Arabidopsis leaves [PMID 17651442]. This enzyme, together with argininosuccinate synthetase is also constituent of the arginine biosynthesis and the urea cycle indicating the complex regulation of these pathways in plants.
